A KEGG organism pathway
Organism: Allomeiothermus silvanus (Prokaryotes > Bacteria > Deinococcota > Allomeiothermus)
The steps and any description are KEGG's general ones. This genome's genes are matched to them by orthology.

[Genes]
- Mesil_1543: AMP-dependent synthetase and ligase [K01897; EC 6.2.1.3]
- Mesil_1593: AMP-dependent synthetase and ligase [K01897; EC 6.2.1.3]
- Mesil_2441: AMP-dependent synthetase and ligase [K01897; EC 6.2.1.3]
- Mesil_0977: aminotransferase class V [K00830; EC 2.6.1.44, 2.6.1.45, 2.6.1.51]
- Mesil_1295: isocitrate dehydrogenase [K00031; EC 1.1.1.42]
- Mesil_1684: isocitrate dehydrogenase, NADP-dependent [K00031; EC 1.1.1.42]
- Mesil_2180: Hydroxymethylglutaryl-CoA lyase [K01640; EC 4.1.3.4]
- SL44-1 (Mesil_3280): basic proline-rich protein [K01640; EC 4.1.3.4]
- Mesil_1175: hypothetical protein [K04565; EC 1.15.1.1]
- Mesil_2546: hypothetical protein [K04565; EC 1.15.1.1]
- Mesil_2152: Superoxide dismutase [K04564; EC 1.15.1.1]

This pathway is Peroxisome - Allomeiothermus silvanus.
KEGG pathway msv04146
Class: Cellular Processes > Transport and catabolism

Peroxisomes are essential organelles that play a key role in redox signalling and lipid homeostasis. They contribute to many crucial metabolic processes such as fatty acid oxidation, biosynthesis of ether lipids and free radical detoxification. The biogenesis of peroxisomes starts with the early peroxins PEX3, PEX16 and PEX19 and proceeds via several steps. The import of membrane proteins into peroxisomes needs PEX19 for recognition, targeting and insertion via docking at PEX3. Matrix proteins in the cytosol are recognized by peroxisomal targeting signals (PTS) and transported to the docking complex at the peroxisomal membrane. Peroxisomes' deficiencies lead to severe and often fatal inherited peroxisomal disorders (PD). PDs are usually classified in two groups. The first group is disorders of peroxisome biogenesis which include Zellweger syndrome, and the second group is single peroxisomal enzyme deficiencies.
